Protoheme biosynthesis in Tumebacillus algifaecis

Class: Porphyrin-containing compound metabolism. Proteins placed by automatic annotation (unreviewed entries).

Member: coproporphyrinogen III oxidase (coproporphyrin-forming) (EC 1.3.3.15). Genes: CIG75_07235 (A0A223CZA4)
  coproporphyrinogen III + 3 O2 = coproporphyrin III + 3 H2O2 [RHEA:43436]
Member: coproporphyrin ferrochelatase (EC 4.99.1.9). Genes: cpfC (CIG75_07230, A0A223CZK8)
  Fe-coproporphyrin III + 2 H(+) = coproporphyrin III + Fe(2+) [RHEA:49572]
